Gluconeogenesis in Corynebacterium durum F0235

Class: Carbohydrate biosynthesis. Proteins placed by automatic annotation (unreviewed entries).

Member: phosphoenolpyruvate carboxykinase (GTP) (EC 4.1.1.32). Genes: pckG (HMPREF9997_02437, L1MAQ0)
  oxaloacetate + GTP = phosphoenolpyruvate + GDP + CO2 [RHEA:10388]
Member: fructose-bisphosphatase (EC 3.1.3.11). Genes: HMPREF9997_00087 (L1MNC3)
  beta-D-fructose 1,6-bisphosphate + H2O = beta-D-fructose 6-phosphate + phosphate [RHEA:11064]
Member: glucose-6-phosphate isomerase (EC 5.3.1.9). Genes: pgi (HMPREF9997_00961, L1MI44)
  alpha-D-glucose 6-phosphate = beta-D-fructose 6-phosphate [RHEA:11816]
Member: triose-phosphate isomerase (EC 5.3.1.1). Genes: tpiA (HMPREF9997_01082, L1MH67)
  D-glyceraldehyde 3-phosphate = dihydroxyacetone phosphate [RHEA:18585]
